# RNA biosynthesis > transcriptional regulation > MYB  transcription factor superfamily > transcription factor (MYB-related)

Organism: Spirodela polyrhiza
Source: MapMan bin assignment (MapMan store resource 545)

Genes assigned to this bin (20):
spipo0g0004900, spipo0g0019500, spipo0g0048200, spipo14g0046700, spipo17g0012800, spipo18g0011100, spipo18g0038100, spipo19g0030400, spipo1g0043100, spipo1g0106700, spipo21g0031200, spipo21g0035200, spipo23g0005800, spipo26g0015300, spipo5g0045600, spipo5g0047000, spipo5g0049900, spipo5g0058300, spipo8g0008900, spipo8g0015100

Identifier: 15.5.2.2
Parent bin: RNA biosynthesis > transcriptional regulation > MYB  transcription factor superfamily
